MapMan bin: Cellular respiration > oxidative phosphorylation > cytochrome c oxidase complex
Species: Panicum hallii
Database: MapMan bin assignment (PLAZA 5.0)
Identifier: 2.4.5
Parent bin: Cellular respiration > oxidative phosphorylation
Child terms with annotated genes: Cellular respiration > oxidative phosphorylation > cytochrome c oxidase complex > core components (13); Cellular respiration > oxidative phosphorylation > cytochrome c oxidase complex > accessory assembly components (15)

Cellular respiration > oxidative phosphorylation > cytochrome c oxidase complex > core components (13):
Pahal.1G303000, Pahal.2G071700, Pahal.2G450700, Pahal.3G158500, Pahal.3G460700, Pahal.4G173600, Pahal.4G331100, Pahal.5G247100, Pahal.5G489700, Pahal.7G206700, Pahal.7G282200, Pahal.9G070300, Pahal.9G442900

Cellular respiration > oxidative phosphorylation > cytochrome c oxidase complex > accessory assembly components (15):
- Pahal.1G043600
- Pahal.1G429900
- Pahal.2G245900
- Pahal.2G267600
- Pahal.3G184800
- Pahal.6G249200
- Pahal.9G027300
- Pahal.9G111300
- Pahal.9G156600
- Pahal.9G412600
- Pahal.9G504600
- Pahal.9G564900
- Pahal.9G603800
- Pahal.9G632000
- Pahal.9G632100
